# Aminobenzoate degradation - Teredinibacter turnerae
KEGG pathway ttu00627
Organism: Teredinibacter turnerae (Prokaryotes > Bacteria > other Gammaproteobacteria > Teredinibacter)
Genes are placed on KEGG's reference pathway by orthology. The organism may not use every step.
Class: Metabolism > Xenobiotics biodegradation and metabolism

Reactions
- Phenol => 4-Hydroxybenzoate. 4-Hydroxybenzoate <=> Phenol + CO2 (R01238, EC 4.1.1.61). Catalysed by flavin prenyltransferase: TERTU_0589.
- Benzonitrile => Benzoate. Benzonitrile + 2 H2O <=> Benzoate + Ammonia (R05591, EC 3.5.5.1). Catalysed by nitrilase: TERTU_4234.
